Pentose and glucuronate interconversions in Flavobacterium frigidarium
Subsystem of Flavobacterium_frigidarium_A8_bc54__testmultiplegenomes.RAST.fbamodel (TheMEMOLab/SalmonMicrobialGenomeAtlas_SMGA), a genome-scale metabolic model of Flavobacterium frigidarium. It holds 4 reactions and 9 genes.
The model file names no subsystems; reactions are grouped by the subsystem or pathway that their identifiers have in BiGG, VMH, KEGG or MetaCyc, so a group may be only a fragment of its pathway.

1. UDP glucose NAD plus 6 oxidoreductase (rxn00211_c0), EC 1.1.1.22
   H2O + 2 NAD + UDP-glucose <=> 2 NADH + 3 H+ + UDPglucuronate  (cytosol_0)
   Genes: Flavobacterium_frigidarium_A8_bc54__testmultiplegenomes.RAST.CDS.1753 or Flavobacterium_frigidarium_A8_bc54__testmultiplegenomes.RAST.CDS.1752

2. D xylose aldose ketose isomerase (rxn01044_c0), EC 5.3.1.5
   Xylose <=> D-Lyxulose  (cytosol_0)
   Genes: Flavobacterium_frigidarium_A8_bc54__testmultiplegenomes.RAST.CDS.3749 or Flavobacterium_frigidarium_A8_bc54__testmultiplegenomes.RAST.CDS.3750 or Flavobacterium_frigidarium_A8_bc54__testmultiplegenomes.RAST.CDS.3748

3. ATP:D-xylulose 5-phosphotransferase (rxn01199_c0), EC 2.7.1.17
   ATP + D-Lyxulose => ADP + H+ + D-Xylulose5-phosphate  (cytosol_0)
   Genes: Flavobacterium_frigidarium_A8_bc54__testmultiplegenomes.RAST.CDS.3752 or Flavobacterium_frigidarium_A8_bc54__testmultiplegenomes.RAST.CDS.3753

4. 2,5-dioxopentanoate:NADP+ 5-oxidoreductase (rxn00196_c0), EC 1.2.1.26, 1.2.1.3
   H2O + NADP + 2,5-Dioxopentanoate => NADPH + 2-Oxoglutarate + 2 H+  (cytosol_0)
   Genes: Flavobacterium_frigidarium_A8_bc54__testmultiplegenomes.RAST.CDS.2836 or Flavobacterium_frigidarium_A8_bc54__testmultiplegenomes.RAST.CDS.2835